AGORA2 Hydrotalea flava isolate 2: Respiration
Organism: Hydrotalea flava isolate 2
14 reactions and 8 genes.
Reactions are grouped by the subsystem they have in other AGORA2 strains.

1. ATP synthase (four protons for one ATP), periplasmatic
   ADP [cytoplasm] + 4 H+ [periplasm] + phosphate [cytoplasm] → ATP [cytoplasm] + H2O [cytoplasm] + 3 H+ [cytoplasm]

2. cytochrome-c oxidase (2 protons), EC 1.9.3.1
   2 Ferrocytochrome C + 2 H+ + 0.5 O2 → 2 Ferricytochrome c + H2O  (cytoplasm)
   Genes: BC379_RS02085 or BC379_RS00030 or BC379_RS07450 or BC379_RS00040 or BC379_RS00040
   MetaNetX MNXR68605

3. cytochrome-c oxidase (H+/e- = 2), periplasmatic
   2 Ferrocytochrome C [cytoplasm] + 6 H+ [cytoplasm] + 0.5 O2 [cytoplasm] → 2 Ferricytochrome c [cytoplasm] + H2O [cytoplasm] + 4 H+ [periplasm]

4. cytochrome oxidase bd (ubiquinol-8: 2 protons), periplasmatic
   2 H+ [cytoplasm] + 0.5 O2 [cytoplasm] + Ubiquinol-8 [cytoplasm] → H2O [cytoplasm] + 2 H+ [periplasm] + Ubiquinone-8 [cytoplasm]

5. hydrogenase (ubiquinone-8: 2 protons), periplasmatic
   Hydrogen [cytoplasm] + 2 H+ [cytoplasm] + Ubiquinone-8 [cytoplasm] → 2 H+ [periplasm] + Ubiquinol-8 [cytoplasm]

6. NADH dehydrogenase (ubiquinone-8 ), EC 1.6.5.3
   H+ + NADH + Ubiquinone-8 → NAD+ + Ubiquinol-8  (cytoplasm)
   Genes: BC379_RS06905
   MetaNetX MNXR83430

7. NADH dehydrogenase (ubiquinone-8 & 3.5 protons), periplasmatic
   4.5 H+ [cytoplasm] + NADH [cytoplasm] + Ubiquinone-8 [cytoplasm] → 3.5 H+ [periplasm] + NAD+ [cytoplasm] + Ubiquinol-8 [cytoplasm]

8. NADH dehydrogenase (demethylmenaquinone-8 & 0 protons), EC 1.6.5.3
   2-Demethylmenaquinone 8 + H+ + NADH → 2-Demethylmenaquinol 8 + NAD+  (cytoplasm)
   Genes: BC379_RS06905
   MetaNetX MNXR26765

9. Nitrate reductase (Ubiquinol-8), periplasmatic
   2 H+ [cytoplasm] + Nitrate [cytoplasm] + Ubiquinol-8 [cytoplasm] → H2O [cytoplasm] + 2 H+ [periplasm] + Nitrite [cytoplasm] + Ubiquinone-8 [cytoplasm]

10. nitrite Reductase (NADH), EC 1.7.1.15
   5 H+ + 3 NADH + Nitrite → 2 H2O + 3 NAD+ + Ammonium  (cytoplasm)
   Genes: BC379_RS02615 and BC379_RS02620 and BC379_RS02600
   MetaNetX MNXR83471

11. Nitrite reductase (NADP), EC 1.7.1.4
   5 H+ + 3 NADPH + Nitrite → 2 H2O + 3 NADP+ + Ammonium  (cytoplasm)
   Genes: BC379_RS02620 or BC379_RS02615
   MetaNetX MNXR83472

12. cytochrome oxidase bd (menaquinol-8: 2 protons), periplasmatic
   2 H+ [cytoplasm] + Menaquinol 8 [cytoplasm] + 0.5 O2 [cytoplasm] → H2O [cytoplasm] + 2 H+ [periplasm] + Menaquinone 8 [cytoplasm]

13. NADH dehydrogenase (menaquinone-8 & 0 protons), EC 1.6.5.3
   H+ + Menaquinone 8 + NADH → Menaquinol 8 + NAD+  (cytoplasm)
   Genes: BC379_RS06905
   MetaNetX MNXR83428

14. Nitrate reductase (Menaquinol-8), periplasmatic
   2 H+ [cytoplasm] + Menaquinol 8 [cytoplasm] + Nitrate [cytoplasm] → H2O [cytoplasm] + 2 H+ [periplasm] + Menaquinone 8 [cytoplasm] + Nitrite [cytoplasm]